Pathway: Sulfur metabolism - Paraphotobacterium marinum
KEGG pathway pmai00920
Organism: Paraphotobacterium marinum (Prokaryotes > Bacteria > other Gammaproteobacteria > Paraphotobacterium)
The steps and any description are KEGG's general ones. This genome's genes are matched to them by orthology.
Class: Metabolism > Energy metabolism

Sulfur is an essential element for life and the metabolism of organic sulfur compounds plays an important role in the global sulfur cycle. Sulfur occurs in various oxidation states ranging from +6 in sulfate to -2 in sulfide (H2S). Sulfate reduction can occur in both an energy consuming assimilatory pathway and an energy producing dissimilatory pathway. The assimilatory pathway, which is found in a wide range of organisms, produces reduced sulfur compounds for the biosynthesis of S-containing amino acids and does not lead to direct excretion of sulfide. In the dissimilatory pathway, which is restricted to obligatory anaerobic bacterial and archaeal lineages, sulfate (or sulfur) is the terminal electron acceptor of the respiratory chain producing large quantities of inorganic sulfide. Both pathways start from the activation of sulfate by reaction with ATP to form adenylyl sulfate (APS). In the assimilatory pathway APS is converted to 3'-phosphoadenylyl sulfate (PAPS) and then reduced to sulfite, and sulfite is further reduced to sulfide by the assimilatory sulfite reductase. In the dissimilatory pathway APS is directly reduced to sulfite, and sulfite is further reduced to sulfide by the dissimilatory sulfite reductase. The capacity for oxidation of sulfur is quite widespread among bacteria and archaea, comprising phototrophs and chemolithoautotrophs. The SOX (sulfur-oxidation) system is a well-known sulfur oxidation pathway and is found in both photosynthetic and non-photosynthetic sulfur-oxidizing bacteria. Green sulfur bacteria and purple sulfur bacteria carry out anoxygenic photosynthesis with reduced sulfur compounds such as sulfide and elemental sulfur, as well as thiosulfate (in some species with the SOX system), as the electron donor for photoautotrophic growth. In some chemolithoautotrophic sulfur oxidizers (such as Thiobacillus denitrificans), it has been suggested that dissimilatory sulfur reduction enzymes operate in the reverse direction, forming a sulfur oxidation pathway from sulfite to APS and then to sulfate.

Cysteine biosynthesis, serine => cysteine (module M00021, complete in this genome):
1) L-Serine => O-Acetyl-L-serine. L-Serine + Acetyl-CoA <=> O-Acetyl-L-serine + CoA (R00586, EC 2.3.1.30). Catalysed by serine O-acetyltransferase: cysE (CF386_02780).
2) O-Acetyl-L-serine + Hydrogen sulfide => L-Cysteine. O-Acetyl-L-serine + Hydrogen sulfide <=> L-Cysteine + Acetate (R00897, EC 2.5.1.47). Catalysed by cysteine synthase: cysK (CF386_05485).

Further reactions:
  Sulfate <=> Adenylyl sulfate. ADP + Sulfate <=> Orthophosphate + Adenylyl sulfate (R00530, EC 2.7.7.5). Catalysed by sulfate adenylyltransferase (ADP) / ATP adenylyltransferase: CF386_00845.
  O-Succinyl-L-homoserine + Hydrogen sulfide => Succinate + L-Homocysteine. O-Succinyl-L-homoserine + Hydrogen sulfide <=> L-Homocysteine + Succinate (R01288, EC 2.5.1.48). Catalysed by cystathionine gamma-synthase: metB (CF386_02680).
  Thiosulfate => Sulfite. Thiosulfate + Cyanide ion <=> Sulfite + Thiocyanate (R01931, EC 2.8.1.1). Catalysed by thiosulfate/3-mercaptopyruvate sulfurtransferase: CF386_10680.
  L-Homoserine => O-Succinyl-L-homoserine. Succinyl-CoA + L-Homoserine <=> CoA + O-Succinyl-L-homoserine (R01777, EC 2.3.1.46). Catalysed by homoserine O-succinyltransferase/O-acetyltransferase: CF386_02395.

Modules complete in this genome:
  Cysteine biosynthesis, serine => cysteine (M00021)
